UMP biosynthesis via salvage pathway in Natronospirillum operosum

Class: Pyrimidine metabolism. Proteins placed by automatic annotation (unreviewed entries).

Sub-pathway: UMP from uracil
Step 1 of 1: uracil phosphoribosyltransferase (EC 2.4.2.9). Genes: upp (E4656_08750, A0A4Z0W848)
  UMP + diphosphate = 5-phospho-alpha-D-ribose 1-diphosphate + uracil [RHEA:13017]

Not placed at a step:
Other members. Genes: E4656_09305 (A0A4Z0WDL7)
